# ICAM1
Organism: Pan troglodytes
Protein name: Intercellular adhesion molecule 1

Receptors in cell-cell communication lists:
IL2RA (Interleukin-2 receptor subunit alpha (Fragment)): listed by ConnectomeDB2025; inferred from the human pair; PMID 1976256
ITGAL: listed by ConnectomeDB2025; inferred from the human pair; PMID 11353828, 15728350
ITGAM: listed by ConnectomeDB2025; inferred from the human pair; PMID 11073102, 9488691
ITGAX: listed by ConnectomeDB2025; inferred from the human pair; PMID 16252253
ITGB2: listed by ConnectomeDB2025; inferred from the human pair; PMID 11353828, 14507735, 15728350, 16252253, 22996336, 9780171
SPN: listed by ConnectomeDB2025; inferred from the human pair; PMID 1683685